L-proline degradation into L-glutamate in Diaphorobacter ruginosibacter

Class: Amino-acid degradation. Proteins placed by automatic annotation (unreviewed entries).

Sub-pathway: L-glutamate from L-proline
Step 2 of 2: L-glutamate gamma-semialdehyde dehydrogenase (EC 1.2.1.88); proline dehydrogenase (EC 1.5.5.2). Genes: putA (H9K76_14425, A0A7G9RJM6)
  L-glutamate 5-semialdehyde + NAD(+) + H2O = L-glutamate + NADH + 2 H(+) [RHEA:30235]
  L-proline + a quinone = (S)-1-pyrroline-5-carboxylate + a quinol + H(+) [RHEA:23784]
